Organism: Bipolaris maydis ATCC 48331. Proteins placed by automatic annotation (unreviewed entries).

Sub-pathway: CTP from cytidine
Step 1 of 3: uridine/cytidine kinase (EC 2.7.1.48). Genes: COCC4DRAFT_29359 (N4XFW6)
  uridine + ATP = UMP + ADP + H(+) [RHEA:16825]
  cytidine + ATP = CMP + ADP + H(+) [RHEA:24674]

Pathway: CTP biosynthesis via salvage pathway (pyrimidine metabolism) in Bipolaris maydis ATCC 48331.
